MapMan bin: Photosynthesis > calvin cycle > ribulose-1,5-bisphosphat carboxylase/oxygenase (RuBisCo) activity > RuBisCo heterodimer > large subunit
Species: Manihot esculenta
Database: MapMan bin assignment (MapMan store resource 540)
Identifier: 1.2.1.1.1
Parent bin: Photosynthesis > calvin cycle > ribulose-1,5-bisphosphat carboxylase/oxygenase (RuBisCo) activity > RuBisCo heterodimer

Genes assigned to this bin (2):
- manes.s113700
- rbcL (ribulose-1,5-bisphosphate carboxylase/oxygenase large subunit)
